Adrenergic signaling in cardiomyocytes - Pogoniulus pusillus (red-fronted tinkerbird)
KEGG pathway ppus04261
Organism: Pogoniulus pusillus (red-fronted tinkerbird) (Eukaryotes > Animals > Birds > other Telluraves)
Genes are placed on KEGG's reference pathway by orthology. The organism may not use every step.
Only part of this genome's gene assignments is listed here.
Class: Organismal Systems > Circulatory system

Interactions and regulation (reference wiring, genes placed by orthology):
- Key: -> activation, -| inhibition, => induced expression, =| repressed expression, --- binding, -+- dissociation, ..> indirect effect, -/- lost interaction, ... state change.
- L-Noradrenaline -> ADRB1; ADRB2
- ADRB1 -> GNAS
- GNAS -> ADCY1 group (ADCY1, ADCY2, ADCY3, ADCY5, ADCY7, ADCY8, ADCY9)
- ADCY1 group -> RAPGEF3/RAPGEF4
- RAPGEF3/RAPGEF4 -> MAPK11 group (MAPK11, MAPK12, MAPK13, MAPK14)
- ADRB2 -> GNAS; GNAI1/GNAI2/GNAI3
- GNAI1/GNAI2/GNAI3 -> MAPK1; PIK3CG/PIK3R5/PIK3R6
- PIK3CG/PIK3R5/PIK3R6 -> AKT3/AKT1
- L-Adrenaline -> ADRB1; ADRB2
- Isoproterenol -> ADRB1; ADRB2
- KCNK2 --- POPDC1 group (POPDC1, POPDC2, POPDC3, 135192840 [BVES])
- 3',5'-Cyclic AMP -> PRKACB/135174568 [PKA]; POPDC1 group
- PRKACB/135174568 [PKA] -> ATP1A1 group (ATP1A1, ATP1B1, ATP1B4, ATP1B3); SLC9A1; KCNQ1/KCNE1/135174753 [KCNQ1]; ATP2B1/ATP2B2/ATP2B4; SLC8A3/SLC8A1; SCN5A/SCN4B; CACNA1C group (CACNA1C, CACNA1D, CACNA1S, CACNB1, CACNB2, CACNA2D1, CACNA2D2, CACNA2D3, CACNA2D4, CACNG1, CACNG2, CACNG3, CACNG4, CACNG5); RYR2; PLN; CREB1 group (CREB1, ATF2, ATF4, CREB3L1, CREB3L2, CREB3L3, CREB3L4, CREB5, 135173447 [CREB3]) (phosphorylation)
- PLN --- ATP2A3/ATP2A2
- PPP2CB group (PPP2CB, PPP2CA, PPP2R2D, PPP2R2C, PPP2R2B, PPP2R2A, PPP2R3C, PPP2R5E, PPP2R5A, PPP2R5D, PPP2R5C, 135175401 [PPP2R3], 135187031 [PPP2R3]) -| CACNA1C group; RYR2 (dephosphorylation)
- Calcium cation -> CALM1 group (CALM1, CALML4, CALM2, 135175152 [CALM]); RYR2
- CALM1 group -> CAMK2G group (CAMK2G, CAMK2D, CAMK2A, 135174079 [CAMK2])
- CAMK2G group -> SCN5A/SCN4B; CACNA1C group; RYR2 (phosphorylation)
- PPP1CB/PPP1CA/PPP1CC -| CACNA1C group; RYR2 (dephosphorylation)
- Calcium cation --- TNNC1
- TNNC1 --- TNNT2
- TNNT2 -+- ACTC1
- ACTC1 --- MYL2/MYL3/135191834 [MYL4]
- PPP1CB/PPP1CA/PPP1CC -> PLN (dephosphorylation)
- CREM -| BCL2; CREB1 group
- L-Noradrenaline -> ADRA1A/ADRA1B/ADRA1D
- ADRA1A/ADRA1B/ADRA1D -> 135173636 [GNAQ]
- 135173636 [GNAQ] -> PLCB1/PLCB4/PLCB2
- PLCB1/PLCB4/PLCB2 -> Diacylglycerol; D-myo-Inositol 1,4,5-trisphosphate
- Diacylglycerol -> PRKCA
- PRKCA -> MAPK1
- MAPK1 -> RPS6KA5
- RPS6KA5 -> CREB1 group (phosphorylation)
- L-Adrenaline -> ADRA1A/ADRA1B/ADRA1D
- AGT -> AGTR1/AGTR2
- AGTR1/AGTR2 -> 135173636 [GNAQ]
- TPM1 group (TPM1, TPM2, TPM3, TPM4) --- ACTC1
- Calcium cation -> PRKCA

Genes:
- ATP1A1 (135175347): sodium/potassium-transporting ATPase subunit alpha [K01539; EC 7.2.2.13]
- ATP1B1 (135175300): sodium/potassium-transporting ATPase subunit beta [K01540]
- ATP1B4 (135184156): sodium/potassium-transporting ATPase subunit beta [K01540]
- ATP1B3 (135186940): sodium/potassium-transporting ATPase subunit beta [K01540]
- BCL2 (135184784): apoptosis regulator Bcl-2 [K02161]
- 135175152: calmodulin [K02183]
- CALM1 (135179602): calmodulin [K02183]
- CALML4 (135182714): calmodulin [K02183]
- CALM2 (135183401): calmodulin [K02183]
- PRKCA (135179169): classical protein kinase C alpha type [K02677; EC 2.7.11.13]
- ADRA1A (135192360): alpha-1A adrenergic receptor [K04135]
- ADRA1B (135185216): alpha-1B adrenergic receptor [K04136]
- ADRA1D (135179629): LOW QUALITY PROTEIN: alpha-1D adrenergic receptor [K04137]
- ADRB1 (135175913): beta-1 adrenergic receptor [K04141]
- ADRB2 (135185237): beta-2 adrenergic receptor isoform X1 [K04142]
- AGTR1 (135180441): type-1 angiotensin II receptor [K04166]
- AGTR2 (135183717): type-2 angiotensin II receptor [K04167]
- 135174568: protein kinase A [K04345; EC 2.7.11.11]
- PRKACB (135177621): protein kinase A [K04345; EC 2.7.11.11]
- RAPGEF4 (135185695): Rap guanine nucleotide exchange factor 4 [K04351]
- PPP2R2D (135176329): serine/threonine-protein phosphatase 2A regulatory subunit B [K04354]
- PPP2R2C (135179550): serine/threonine-protein phosphatase 2A regulatory subunit B [K04354]
- PPP2R2B (135185186): serine/threonine-protein phosphatase 2A regulatory subunit B [K04354]
- PPP2R2A (135192507): serine/threonine-protein phosphatase 2A regulatory subunit B [K04354]
- MAPK1 (135188943): mitogen-activated protein kinase 1/3 [K04371; EC 2.7.11.24]
- ATF4 (135181813): cyclic AMP-dependent transcription factor ATF-4 [K04374]
- PPP2CB (135178677): serine/threonine-protein phosphatase 2A catalytic subunit [K04382; EC 3.1.3.16]
- PPP2CA (135185442): serine/threonine-protein phosphatase 2A catalytic subunit [K04382; EC 3.1.3.16]
- MAPK11 (135174823): p38 MAP kinase [K04441; EC 2.7.11.24]
- MAPK12 (135174825): p38 MAP kinase [K04441; EC 2.7.11.24]
- MAPK13 (135191506): p38 MAP kinase [K04441; EC 2.7.11.24]
- MAPK14 (135191508): p38 MAP kinase [K04441; EC 2.7.11.24]
- RPS6KA5 (135179609): ribosomal protein S6 kinase alpha-5 [K04445; EC 2.7.11.1]
- ATF2 (135185478): cyclic AMP-dependent transcription factor ATF-2 [K04450]
- AKT3 (135183535): RAC serine/threonine-protein kinase [K04456; EC 2.7.11.1]
- AKT1 (135185586): RAC serine/threonine-protein kinase [K04456; EC 2.7.11.1]
- 135174079: calcium/calmodulin-dependent protein kinase (CaM kinase) II [K04515; EC 2.7.11.17]
- CAMK2G (135176167): calcium/calmodulin-dependent protein kinase (CaM kinase) II [K04515; EC 2.7.11.17]
- CAMK2D (135178702): calcium/calmodulin-dependent protein kinase (CaM kinase) II [K04515; EC 2.7.11.17]
- CAMK2A (135185371): calcium/calmodulin-dependent protein kinase (CaM kinase) II [K04515; EC 2.7.11.17]
- GNAI1 (135174904): guanine nucleotide-binding protein G(i) subunit alpha [K04630]
- GNAI2 (135182482): guanine nucleotide-binding protein G(i) subunit alpha [K04630]
- GNAI3 (135191474): guanine nucleotide-binding protein G(i) subunit alpha [K04630]
- GNAS (135188489): guanine nucleotide-binding protein G(s) subunit alpha [K04632]
- 135173636: guanine nucleotide-binding protein G(q) subunit alpha [K04634]
- SCN5A (135185761): voltage-gated sodium channel type V alpha [K04838]
- SCN4B (135191175): voltage-gated sodium channel type IV beta [K04848]
- CACNA1C (135182038): voltage-dependent calcium channel L type alpha-1C [K04850]
- CACNA1D (135182506): voltage-dependent calcium channel L type alpha-1D [K04851]
- CACNA1S (135191510): voltage-dependent calcium channel L type alpha-1S [K04857]
- CACNA2D1 (135174908): voltage-dependent calcium channel alpha-2/delta-1 [K04858]
- CACNA2D2 (135182413): voltage-dependent calcium channel alpha-2/delta-2 [K04859]
- CACNA2D3 (135182514): voltage-dependent calcium channel alpha-2/delta-3 [K04860]
- CACNA2D4 (135182143): voltage-dependent calcium channel alpha-2/delta-4 [K04861]
- CACNB1 (135191600): voltage-dependent calcium channel beta-1 [K04862]
- CACNB2 (135185554): voltage-dependent calcium channel beta-2 [K04863]
- CACNG1 (135179686): voltage-dependent calcium channel gamma-1 [K04866]
- CACNG2 (135181879): voltage-dependent calcium channel gamma-2 [K04867]
- CACNG3 (135180683): voltage-dependent calcium channel gamma-3 [K04868]
- CACNG4 (135179166): voltage-dependent calcium channel gamma-4 [K04869]
- CACNG5 (135179168): voltage-dependent calcium channel gamma-5 [K04870]
- KCNE1 (135179988): potassium voltage-gated channel Isk-related subfamily E member 1 [K04894]
- KCNK2 (135186621): potassium channel subfamily K member 2 [K04913]
- 135174753: potassium voltage-gated channel KQT-like subfamily member 1 [K04926]
- KCNQ1 (135185950): potassium voltage-gated channel KQT-like subfamily member 1 [K04926]
- RYR2 (135183520): ryanodine receptor 2 [K04962]
- SLC9A1 (135190787): solute carrier family 9 (sodium/hydrogen exchanger), member 1 [K05742]
- SLC8A3 (135175796): solute carrier family 8 (sodium/calcium exchanger) [K05849]
- SLC8A1 (135176840): solute carrier family 8 (sodium/calcium exchanger) [K05849]
- ATP2B1 (135181663): P-type Ca2+ transporter type 2B [K05850; EC 7.2.2.10]
- ATP2B2 (135182357): P-type Ca2+ transporter type 2B [K05850; EC 7.2.2.10]
- ATP2B4 (135191268): P-type Ca2+ transporter type 2B [K05850; EC 7.2.2.10]
- PLN (135189642): phospholamban [K05852]
- ATP2A3 (135187266): P-type Ca2+ transporter type 2A [K05853; EC 7.2.2.10]
- ATP2A2 (135188922): P-type Ca2+ transporter type 2A [K05853; EC 7.2.2.10]
- PLCB1 (135176773): phosphatidylinositol phospholipase C, beta [K05858; EC 3.1.4.11]
- PLCB4 (135176775): phosphatidylinositol phospholipase C, beta [K05858; EC 3.1.4.11]
- PLCB2 (135186133): phosphatidylinositol phospholipase C, beta [K05858; EC 3.1.4.11]
- TNNC1 (135182451): (RefSeq) troponin C, slow skeletal and cardiac muscles [K05865]
- CREB1 (135184839): cyclic AMP-responsive element-binding protein 1 [K05870]
- PPP1CB (135183399): serine/threonine-protein phosphatase PP1 catalytic subunit [K06269; EC 3.1.3.16]
- PPP1CA (135186052): serine/threonine-protein phosphatase PP1 catalytic subunit [K06269; EC 3.1.3.16]
- PPP1CC (135188604): serine/threonine-protein phosphatase PP1 catalytic subunit [K06269; EC 3.1.3.16]
- RAPGEF3 (135173805): Rap guanine nucleotide exchange factor 3 [K08014]
- ADCY1 (135189387): adenylate cyclase 1 [K08041; EC 4.6.1.1]
- ADCY2 (135184962): adenylate cyclase 2 [K08042; EC 4.6.1.1]
- ADCY3 (135177016): adenylate cyclase 3 [K08043; EC 4.6.1.1]
- ADCY5 (135182654): adenylate cyclase 5 [K08045; EC 4.6.1.1]
- ADCY7 (135184510): adenylate cyclase 7 [K08047; EC 4.6.1.1]
- ADCY8 (135181270): adenylate cyclase 8 [K08048; EC 4.6.1.1]
- ADCY9 (135180713): adenylate cyclase 9 [K08049; EC 4.6.1.1]
- CREB5 (135187989): cyclic AMP-responsive element-binding protein 5 [K09047]
- 135173447: cyclic AMP-responsive element-binding protein 3 [K09048]
- CREB3L1 (135176373): cyclic AMP-responsive element-binding protein 3 [K09048]
- CREB3L2 (135181966): cyclic AMP-responsive element-binding protein 3 [K09048]
- CREB3L3 (135192202): cyclic AMP-responsive element-binding protein 3 [K09048]
- CREB3L4 (135192621): cyclic AMP-responsive element-binding protein 3 [K09048]
- CREM (135185661): cAMP-responsive element modulator isoform X1 [K09052]
- TPM3 (135192785): (RefSeq) tropomyosin alpha-3 chain isoform X1 [K09290]
- AGT (135183469): angiotensinogen [K09821]
- MYL2 (135189025): (RefSeq) myosin regulatory light chain 2, ventricular\/cardiac muscle isoform [K10351]
- TPM1 (135182871): (RefSeq) tropomyosin alpha-1 chain isoform X1 [K10373]
- TPM2 (135173732): (RefSeq) tropomyosin beta chain isoform X1 [K10374]
- TPM4 (135192342): (RefSeq) tropomyosin alpha-4 chain isoform X1 [K10375]
- 135175401: serine/threonine-protein phosphatase 2A regulatory subunit B'' [K11583]
- PPP2R3C (135178189): serine/threonine-protein phosphatase 2A regulatory subunit B'' [K11583]
- 135187031: serine/threonine-protein phosphatase 2A regulatory subunit B'' [K11583]
- PPP2R5E (135182437): serine/threonine-protein phosphatase 2A regulatory subunit B' [K11584]
- PPP2R5A (135186604): serine/threonine-protein phosphatase 2A regulatory subunit B' [K11584]
- PPP2R5D (135186701): serine/threonine-protein phosphatase 2A regulatory subunit B' [K11584]
- PPP2R5C (135190360): serine/threonine-protein phosphatase 2A regulatory subunit B' [K11584]
- TNNT2 (135191281): (RefSeq) troponin T, cardiac muscle isoform X1 [K12045]
- ACTC1 (135177696): (RefSeq) actin, alpha cardiac muscle 1 [K12314]
- MYL3 (135185806): (RefSeq) myosin light chain 3 [K12749]
- 135191834: myosin light chain, embryonic isoform X1 [K12750]
- POPDC1 (135189537): blood vessel epicardial substance [K21108]
- 135192840: blood vessel epicardial substance [K21108]
- PIK3CG (135174878): phosphatidylinositol-4,5-bisphosphate 3-kinase catalytic subunit gamma [K21289; EC 2.7.1.153]
- PIK3R5 (135179722): phosphoinositide-3-kinase regulatory subunit 5/6 [K21290]
- PIK3R6 (135179723): phosphoinositide-3-kinase regulatory subunit 5/6 [K21290]
- POPDC2 (135175667): popeye domain-containing protein 2 [K26206]
- POPDC3 (135189538): popeye domain-containing protein 3 [K26207]
